A KEGG organism pathway
Organism: Bison bison bison (American bison) (Eukaryotes > Animals > Mammals > Artiodactyla)
The steps and any description are KEGG's general ones. This genome's genes are matched to them by orthology.

[Reactions]
* Phosphatidylcholine => Linoleate. Phosphatidylcholine + H2O <=> 1-Acyl-sn-glycero-3-phosphocholine + Linoleate (R07064, EC 3.1.1.4). Catalysed by secretory phospholipase A2: PLA2G1B (104980052), PLA2G3 (104980157), PLA2G2E (104981059), 104981060, 104981061, PLA2G5 (104981062), PLA2G2D (104981063), PLA2G2C (104981065), PLA2G2F (104981226), 104988549, PLA2G12B (104997492), PLA2G12A (105002080); phospholipase B1, membrane-associated: PLB1 (104989134); cytosolic phospholipase A2: PLA2G4D (104994440), PLA2G4F (104994441), PLA2G4B (104994471), PLA2G4E (104994473), PLA2G4A (104998054); calcium-independent phospholipase A2: PLA2G6 (104992278); HRAS-like suppressor 3: 104987172, 104987173, 104998649, 104998715, 104998716, 104998717.
* Linoleate => (9Z,11E)-(13S)-13-Hydroperoxyoctadeca-9,11-dienoic acid. Linoleate + Oxygen <=> (9Z,11E)-(13S)-13-Hydroperoxyoctadeca-9,11-dienoic acid (R03626, EC 1.13.11.33). Catalysed by arachidonate 15-lipoxygenase: 104993943.
* Linoleate => 9(10)-EpOME. Linoleate + Oxygen + NADPH + H+ <=> 9(10)-EpOME + NADP+ + H2O (R07055, EC 1.14.14.1, 1.14.14.-). Catalysed by cytochrome P450 family 1 subfamily A2: 104991054; cytochrome P450 family 2 subfamily C: 104983529, 104983530, 104985773, 104990182, 104990186, 105002722; cytochrome P450 family 2 subfamily E1: 104984098; cytochrome P450 family 2 subfamily J: 105002568, 105002577, 105002593, 105002602, 105002609; cytochrome P450 family 3 subfamily A: 104992728, 104992729, 104992730, 104992731.
* Linoleate => 12(13)-EpOME. Linoleate + Oxygen + NADPH + H+ <=> 12(13)-EpOME + NADP+ + H2O (R07056, EC 1.14.14.1, 1.14.14.-). Catalysed by cytochrome P450 family 1 subfamily A2: 104991054; cytochrome P450 family 2 subfamily C: 104983529, 104983530, 104985773, 104990182, 104990186, 105002722; cytochrome P450 family 2 subfamily E1: 104984098; cytochrome P450 family 2 subfamily J: 105002568, 105002577, 105002593, 105002602, 105002609; cytochrome P450 family 3 subfamily A: 104992728, 104992729, 104992730, 104992731.

The pathway described above: Linoleic acid metabolism - Bison bison bison (American bison)
KEGG pathway bbis00591
Class: Metabolism > Lipid metabolism
